# Ube3b
Organism: Mus musculus (translated from human by orthology)
Evidence: text mining, prediction, high-throughput screens or automatic expansion of pathway diagrams; not curated as such by hand
Identifier: Q9ES34
Protein name: Ubiquitin-protein ligase E3B

Text-mined or predicted regulation:
- Transcription factors without a cited paper, each regulates transcription of Ube3b: Ctcf, Egr1, Foxa1, Gata2, Hnf4a, Tfap2c [PAZAR, DoRothEA confidence D]; Gabpa, Yy1 [ENCODE-proximal]; Zzz3 [ReMap, DoRothEA confidence D]